External stimuli response > temperature > sensing and signalling
Schrenkiella parvula, MapMan bin assignment (PLAZA 5.0)

Identifier: 26.4.1
Parent bin: External stimuli response > temperature
Child terms with annotated genes: External stimuli response > temperature > sensing and signalling > temperature sensor protein (CNGC2) (1); External stimuli response > temperature > sensing and signalling > temperature sensor protein (PHY-B) (1); External stimuli response > temperature > sensing and signalling > transcriptional coactivator (HEMERA) (1)

External stimuli response > temperature > sensing and signalling > temperature sensor protein (CNGC2) (1):
Sp6g28680

External stimuli response > temperature > sensing and signalling > temperature sensor protein (PHY-B) (1):
Sp3g15270

External stimuli response > temperature > sensing and signalling > transcriptional coactivator (HEMERA) (1):
Sp4g16910
